Pathway: Teichoic acid biosynthesis - Dickeya chrysanthemi
KEGG pathway dze00552
Organism: Dickeya chrysanthemi (Prokaryotes > Bacteria > Enterobacteria > Dickeya)
Genes are placed on KEGG's reference pathway by orthology. The organism may not use every step.
Only part of this genome's gene assignments is listed here.
Class: Metabolism > Glycan biosynthesis and metabolism

Teichoic acids (TAs) are a class of cell surface glycopolymers found in the cell wall of Gram-positive bacteria. They are anionic polymers consisting of glycerol phosphate (GroP) or ribitol phosphate (RboP) repeat units linked by phosphodiester bonds. There are two types of teichoic acids: wall teichoic acid (WTA), which is attached to peptidoglycan by a disaccharide linkage unit, and lipoteichoic acid (LTA), which is attached to the plasma membrane by the Glc-DAG anchor. The repat units of both WTA and LTA may further be modified by glycosyl residues and/or D-alanine esters, generating structural variations.

## Reactions
- D-Alanine + (DAG)1 (Glc)2 (GlcNAc)1 (Gro)2 (*)1 (P)2 => (Ala)1 (DAG)1 (Glc)2 (GlcNAc)1 (Gro)2 (*)1 (P)2. ATP + D-Alanine + G13185 <=> AMP + Diphosphate + G13186 (R12812, EC 6.1.1.13). Catalysed by D-alanine--poly(phosphoribitol) ligase subunit 1: Dd1591_0952; D-alanine--poly(phosphoribitol) ligase subunit 2: Dd1591_0953.
- D-Alanine + (DAG)1 (Gal)2 (Glc)1 (Gro)2 (*)1 (P)2 => (Ala)1 (DAG)1 (Gal)2 (Glc)1 (Gro)2 (*)1 (P)2. ATP + D-Alanine + G13192 <=> AMP + Diphosphate + G13193 (R12904, EC 6.1.1.13). Catalysed by D-alanine--poly(phosphoribitol) ligase subunit 1: Dd1591_0952; D-alanine--poly(phosphoribitol) ligase subunit 2: Dd1591_0953.
- UDP-N-acetyl-D-glucosamine + di-trans,poly-cis-Undecaprenyl phosphate => N-Acetyl-alpha-D-glucosaminyl-diphospho-ditrans,octacis-undecaprenol. UDP-N-acetyl-D-glucosamine + di-trans,poly-cis-Undecaprenyl phosphate <=> N-Acetyl-alpha-D-glucosaminyl-diphospho-ditrans,octacis-undecaprenol + UMP (R12859, EC 2.7.8.33). Catalysed by UDP-GlcNAc:undecaprenyl-phosphate/decaprenyl-phosphate GlcNAc-1-phosphate transferase: Dd1591_0158.
- D-Alanine + alpha-Glycosylated WTA => (Ala)1 (Glc)1 (GlcNAc)1 (Gro)2 (ManNAc)1 (*)1 (P)2 (PP-Und)1. ATP + D-Alanine + alpha-Glycosylated WTA <=> AMP + Diphosphate + G13180 (R12863, EC 6.1.1.13). Catalysed by D-alanine--poly(phosphoribitol) ligase subunit 1: Dd1591_0952; D-alanine--poly(phosphoribitol) ligase subunit 2: Dd1591_0953.
- D-Alanine + beta-Glycosylated WTA => (Ala)1 (Glc)1 (GlcNAc)1 (Gro)1 (ManNAc)1 (Rib-ol)2 (*)1 (P)3 (PP-Und)1. ATP + D-Alanine + beta-Glycosylated WTA <=> AMP + Diphosphate + G13171 (R12867, EC 6.1.1.13). Catalysed by D-alanine--poly(phosphoribitol) ligase subunit 1: Dd1591_0952; D-alanine--poly(phosphoribitol) ligase subunit 2: Dd1591_0953.
- D-Alanine + alpha-O-GlcNAcylated WTA => (Ala)1 (GlcNAc)2 (Gro)2 (ManNAc)1 (Rib-ol)1 (*)1 (P)3 (PP-Und)1. ATP + D-Alanine + alpha-O-GlcNAcylated WTA <=> AMP + Diphosphate + G13175 (R12871, EC 6.1.1.13). Catalysed by D-alanine--poly(phosphoribitol) ligase subunit 1: Dd1591_0952; D-alanine--poly(phosphoribitol) ligase subunit 2: Dd1591_0953.
- D-Alanine + beta-O-GlcNAcylated WTA => (Ala)1 (GlcNAc)2 (Gro)2 (ManNAc)1 (Rib-ol)1 (*)1 (P)3 (PP-Und)1. ATP + D-Alanine + beta-O-GlcNAcylated WTA <=> AMP + Diphosphate + G13177 (R12873, EC 6.1.1.13). Catalysed by D-alanine--poly(phosphoribitol) ligase subunit 1: Dd1591_0952; D-alanine--poly(phosphoribitol) ligase subunit 2: Dd1591_0953.
- D-Alanine + (GlcNAc)2 (Gro)2 (ManNAc)1 (Rib-ol)1 (*)1 (P)3 (PP-Und)1 => (Ala)1 (GlcNAc)2 (Gro)2 (ManNAc)1 (Rib-ol)1 (*)1 (P)3 (PP-Und)1. ATP + D-Alanine + G13178 <=> AMP + Diphosphate + G13179 (R12875, EC 6.1.1.13). Catalysed by D-alanine--poly(phosphoribitol) ligase subunit 1: Dd1591_0952; D-alanine--poly(phosphoribitol) ligase subunit 2: Dd1591_0953.
- UDP-N-acetyl-alpha-D-glucosamine => UDP-2-acetamido-4-dehydro-2,6-dideoxyglucose. UDP-N-acetyl-alpha-D-glucosamine <=> UDP-2-acetamido-4-dehydro-2,6-dideoxyglucose + H2O (R10266, EC 4.2.1.135). Catalysed by UDP-N-acetylglucosamine 4,6-dehydratase: Dd1591_3389.
